Organism: Oryza glaberrima

Inferred computationally, by protein orthology, from the curated rice pathway; names of forms and residue numbers follow that pathway's proteins.

Steps:

Step 1. 4-(2'-carboxyphenyl)-4-oxobutyryl-CoA->coenzyme A+1,4-dihydroxy-2-naphthoate
Reaction: 4-(2'-carboxyphenyl)-4-oxobutyryl-CoA [cytoplasm] => CoA-SH [plastid stroma] + 1,4-dihydroxy-2-naphthoate [plastid stroma]
Catalyst: LOC127763462 [plastid stroma]
Where:
  CoA-SH = coenzyme A(4-)
  1,4-dihydroxy-2-naphthoate = 1,4-dihydroxy-2-naphthoic acid

Members (1): LOC127763462

Name of the pathway: Phylloquinone biosynthesis
Plant Reactome R-OGL-1119498; GO: phylloquinone biosynthetic process (GO:0042372)

Parent pathway: Cofactor biosyntheses